Organism: Vaccinium macrocarpon
Source: MapMan bin assignment (PLAZA 5.0)

Genes assigned to this bin (1):
- vmacro03375

MapMan bin: Amino acid metabolism > degradation > branched-chain amino acid > isoleucine > 3-hydroxypropionate dehydrogenase
Identifier: 4.2.7.7.1
Parent bin: Amino acid metabolism > degradation > branched-chain amino acid > isoleucine
